pantothenate and coenzyme A biosynthesis I

Organism: Yersinia pestis CO92
Source: YPES214092Cyc 21.5 (computationally predicted pathway/genome database)

Reactions in order:
[β-alanine biosynthesis III]
1. H+ + L-aspartate => β-alanine + CO2 (EC 4.1.1.11; ASPDECARBOX-RXN)
   enzyme: aspartate alpha-decarboxylase, encoded by panD (YPO3403)
[phosphopantothenate biosynthesis I]
2. 5,10-methylenetetrahydrofolate + 3-methyl-2-oxobutanoate + H2O => 2-dehydropantoate + tetrahydrofolate (EC 2.1.2.11; 3-CH3-2-OXOBUTANOATE-OH-CH3-XFER-RXN)
   enzyme: 3-methyl-2-oxobutanoate hydroxymethyltransferase, encoded by panB (YPO3401)
3. H+ + 2-dehydropantoate + NADPH => (R)-pantoate + NADP+ (EC 1.1.1.169; 2-DEHYDROPANTOATE-REDUCT-RXN)
   enzyme: 2-dehydropantoate 2-reductase, encoded by apbA (YPO3171)
4. β-alanine + (R)-pantoate + ATP => H+ + (R)-pantothenate + diphosphate + AMP (EC 6.3.2.1; PANTOATE-BETA-ALANINE-LIG-RXN)
   enzyme: pantoate--beta-alanine ligase, encoded by panC (YPO3402)
5. (R)-pantothenate + ATP => H+ + D-4'-phosphopantothenate + ADP (EC 2.7.1.33; PANTOTHENATE-KIN-RXN)
   enzyme: pantothenate kinase, encoded by coaA (YPO3758)
[coenzyme A biosynthesis]
6. D-4'-phosphopantothenate + L-cysteine + CTP => H+ + R-4'-phosphopantothenoyl-L-cysteine + diphosphate + CMP (EC 6.3.2.5; P-PANTOCYSLIG-RXN)
   enzyme: bifunctional phosphopantothenoylcysteine decarboxylase/phosphopantothenate synthase, encoded by dfp (YPO0048)
7. H+ + R-4'-phosphopantothenoyl-L-cysteine => 4'-phosphopantetheine + CO2 (EC 4.1.1.36; P-PANTOCYSDECARB-RXN)
   enzyme: bifunctional phosphopantothenoylcysteine decarboxylase/phosphopantothenate synthase, encoded by dfp (YPO0048)
8. H+ + 4'-phosphopantetheine + ATP => 3'-dephospho-CoA + diphosphate (EC 2.7.7.3; PANTEPADENYLYLTRAN-RXN)
   enzyme: phosphopantetheine adenylyltransferase, encoded by coaD (YPO0053)
9. 3'-dephospho-CoA + ATP => H+ + coenzyme A + ADP (EC 2.7.1.24; DEPHOSPHOCOAKIN-RXN)
   enzyme: dephospho-CoA kinase, encoded by coaE (YPO3430)

Genes (8): panD, panB, panE, panC, coaA, coaBC, coaD, coaE

Identifier: PANTOSYN-PWY
Pathway class: Coenzyme A Biosynthesis; Vitamins Biosynthesis
Sub-pathways: β-alanine biosynthesis III; phosphopantothenate biosynthesis I; coenzyme A biosynthesis
Evidence: computational
